One subsystem of 2699836.3 (emmamglass/ProbioticsAndWomensHealth), a genome-scale metabolic model of Staphylococcus roterodami: 3 reactions and 5 genes.
The model file names no subsystems; reactions are grouped by the subsystem or pathway that their identifiers have in BiGG, VMH, KEGG or MetaCyc, so a group may be only a fragment of its pathway.
Identifiers like sau:SA2310 are KEGG genes, often of other species, which seem to stand in for this genome's matching genes.

1. rxn03704, EC 1.13.11.2
   3-Vinylcatechol + O2 -> 2-Hydroxy-6-oxoocta-2,4,7-trienoate + H+  (cytosol)
   Genes: sau:SA2310 or suh:SAMSHR1132_10360

2. Acrylamidase, EC 3.5.1.4
   Acrylamide + H2O -> Acrylate + NH3  (cytosol)
   Genes: vei:Veis_0353 or lagg:B0E33_10030

3. rxn03798, EC 2.8.3.1
   Acetate + Lactoyl-CoA <-> Acetyl-CoA + L-Lactate  (cytosol)
   Genes: suh:SAMSHR1132_02000

Genes: sau:SA2310, suh:SAMSHR1132_10360, vei:Veis_0353, lagg:B0E33_10030, suh:SAMSHR1132_02000

Subsystem: Styrene degradation